Tetrahydrofolate biosynthesis in Actinidia rufa

Class: Cofactor biosynthesis. Proteins placed by automatic annotation (unreviewed entries).

Sub-pathway: 2-amino-4-hydroxy-6-hydroxymethyl-7,8-dihydropteridine diphosphate from 7,8-dihydroneopterin triphosphate
Step 3 of 4: dihydroneopterin aldolase (EC 4.1.2.25). Genes: Acr_15g0011630 (A0A7J0FV28), Acr_20g0010640 (A0A7J0GEL8)
  7,8-dihydroneopterin = 6-hydroxymethyl-7,8-dihydropterin + glycolaldehyde [RHEA:10540]

Sub-pathway: 7,8-dihydrofolate from 2-amino-4-hydroxy-6-hydroxymethyl-7,8-dihydropteridine diphosphate and 4-aminobenzoate
Step 1 of 2: dihydropteroate synthase (EC 2.5.1.15); 2-amino-4-hydroxy-6-hydroxymethyldihydropteridine diphosphokinase (EC 2.7.6.3). Genes: Acr_06g0016690 (A0A7J0EUT0)
  (7,8-dihydropterin-6-yl)methyl diphosphate + 4-aminobenzoate = 7,8-dihydropteroate + diphosphate [RHEA:19949]
  6-hydroxymethyl-7,8-dihydropterin + ATP = (7,8-dihydropterin-6-yl)methyl diphosphate + AMP + H(+) [RHEA:11412]

Sub-pathway: 5,6,7,8-tetrahydrofolate from 7,8-dihydrofolate
Step 1 of 1: dihydrofolate reductase (EC 1.5.1.3); thymidylate synthase (EC 2.1.1.45). Genes: Acr_00g0006200 (A0A7J0D7Z1), Acr_06g0016500 (A0A7J0ETP7)
  (6S)-5,6,7,8-tetrahydrofolate + NADP(+) = 7,8-dihydrofolate + NADPH + H(+) [RHEA:15009]
  dUMP + (6R)-5,10-methylene-5,6,7,8-tetrahydrofolate = 7,8-dihydrofolate + dTMP [RHEA:12104]

Not placed at a step:
Other members. Genes: Acr_28g0009150 (A0A7J0HAS4)
